# Wfdc2
Organism: Mus musculus (translated from human by orthology)
Identifier: Q9DAU7
Protein name: WAP four-disulfide core domain protein 2

Regulation collected from pathway and interaction resources:
1. Esr2 (Estrogen receptor beta) induces transcription of Wfdc2 [HTRI, HTRIdb, DoRothEA confidence D; PMID 20034404]
2. Binding partners, no direction known: Anxa2 [HINT, IntAct; PMID 25362534, 31210752]; Fkbp7 [HINT, HuRI, IntAct; PMID 33961781, 32296183]; Ptn [HPRD, SPIKE; PMID 16169070, 16713569]